A KEGG organism pathway
Organism: Myxococcus virescens (Prokaryotes > Bacteria > Myxococcota > Myxococcus)
The steps and any description are KEGG's general ones. This genome's genes are matched to them by orthology.
Only part of this genome's gene assignments is listed here.

[Interactions and regulation (reference wiring, genes placed by orthology)]
Key: -> activation, -| inhibition, => induced expression, =| repressed expression, --- binding, -+- dissociation, ..> indirect effect, -/- lost interaction, ... state change.
D-Mannose is linked to ACN6A1_03945 [manXa] (relation type not given)
ACN6A1_03945 [manXa] is linked to D-Mannose 6-phosphate (relation type not given)

[Genes]
ACN6A1_03945: PTS sugar transporter subunit IIA [K02793; EC 2.7.1.191]
ptsP (ACN6A1_03970): phosphoenolpyruvate-protein phosphotransferase (PTS system enzyme I) [K08483; EC 2.7.3.9]

The pathway described above: Phosphotransferase system (PTS) - Myxococcus virescens
KEGG pathway mvh02060
Class: Environmental Information Processing > Membrane transport

The phosphoenolpyruvate (PEP)-dependent phosphotransferase system (PTS) is a major mechanism used by bacteria for uptake of carbohydrates, particularly hexoses, hexitols, and disaccharides, where the source of energy is from PEP. The PTS consists of two general components, enzyme I (EI) and histidine phosphocarrier protein (HPr), and of membrane-bound sugar specific permeases (enzymes II). Each enzyme II (EII) complex consists of one or two hydrophobic integral membrane domains (domains C and D) and two hydrophilic domains (domains A and B). EII complexes may exist as distinct proteins or as a single multidomain protein. The PTS catalyzes the uptake of carbohydrates and their conversion into their respective phosphoesters during transport. There are four successive phosphoryl transfers in the PTS. Initial autophosphorylation of EI, using PEP as a substrate, is followed by transfer of the phosphoryl group from EI to HPr. EIIA catalyzes the self-phosphoryl transfer from HPr after which the phosphoryl group is transferred to histidine or cysteine residues of EIIB. The sugar is transported through the membrane-bound EIIC and is phosphorylated by the appropriate sugar-specific EIIB.
